Tetrahydrofolate biosynthesis in Pteropus alecto

Class: Cofactor biosynthesis. Proteins placed by automatic annotation (unreviewed entries).

Sub-pathway: 5,6,7,8-tetrahydrofolate from 7,8-dihydrofolate
Step 1 of 1: dihydrofolate reductase (EC 1.5.1.3). Genes: PAL_GLEAN10024944 (L5KJI5)
  (6S)-5,6,7,8-tetrahydrofolate + NADP(+) = 7,8-dihydrofolate + NADPH + H(+) [RHEA:15009]
